# Galactose metabolism - Microbacterium triticisoli
KEGG pathway mimz00052
Organism: Microbacterium triticisoli (Prokaryotes > Bacteria > Actinomycetota > Microbacterium)
Derived from the reference map by orthology, which does not show that the pathway is active here.
Only part of this genome's gene assignments is listed here.
Class: Metabolism > Carbohydrate metabolism

Galactose degradation, Leloir pathway, galactose => alpha-D-glucose-1P (module M00632, partly present):
Step 1: D-Galactose => alpha-D-Galactose. Reaction R10619.
Step 2: alpha-D-Galactose => alpha-D-Galactose 1-phosphate. ATP + alpha-D-Galactose <=> ADP + alpha-D-Galactose 1-phosphate (R01092, EC 2.7.1.6). Catalysed by galactokinase: galK (OED01_02235).
Step 3: alpha-D-Galactose 1-phosphate + UDP-glucose <=> UDP-alpha-D-galactose + D-Glucose 1-phosphate. Reaction R00955.
Step 4: UDP-alpha-D-galactose <=> UDP-glucose. UDP-glucose <=> UDP-alpha-D-galactose (R00291, EC 5.1.3.2). Catalysed by UDP-glucose 4-epimerase: galE (OED01_02230).

Further reactions:
- D-Galactonate => 2-Dehydro-3-deoxy-D-galactonate. D-Galactonate <=> 2-Dehydro-3-deoxy-D-galactonate + H2O (R03033, EC 4.2.1.6). Catalysed by galactonate dehydratase: dgoD (OED01_10985).
- D-Galactose <=> D-Tagatose (R13545, EC 5.3.1.4). Catalysed by L-arabinose isomerase: araA (OED01_01850).
- alpha-D-Glucose <=> alpha-D-Glucose 6-phosphate. ATP + alpha-D-Glucose <=> ADP + alpha-D-Glucose 6-phosphate (R01786, EC 2.7.1.2). Catalysed by glucokinase: OED01_01040.
- alpha-D-Galactosyl-(1->3)-1D-myo-inositol <=> D-Galactose + myo-Inositol. alpha-D-Galactosyl-(1->3)-1D-myo-inositol + H2O <=> myo-Inositol + D-Galactose (R01194, EC 3.2.1.22). Catalysed by alpha-galactosidase: melA (OED01_00755).
- Raffinose => Sucrose. Raffinose + H2O <=> D-Galactose + Sucrose (R01103, EC 3.2.1.22). Catalysed by alpha-galactosidase: melA.
- Melibiose => D-Galactose + D-Glucose. Melibiose + H2O <=> D-Galactose + D-Glucose (R01101, EC 3.2.1.22). Catalysed by alpha-galactosidase: melA.
- Stachyose => D-Galactose + Raffinose. Stachyose + H2O <=> Raffinose + D-Galactose (R03634, EC 3.2.1.22). Catalysed by alpha-galactosidase: melA.
- D-Gal alpha 1->6D-Gal alpha 1->6D-Glucose => Melibiose + D-Galactose. D-Gal alpha 1->6D-Gal alpha 1->6D-Glucose + H2O <=> D-Galactose + Melibiose (R05549, EC 3.2.1.22). Catalysed by alpha-galactosidase: melA.
- D-Glucose 1-phosphate <=> UDP-glucose. UTP + D-Glucose 1-phosphate <=> Diphosphate + UDP-glucose (R00289, EC 2.7.7.9). Catalysed by UTP--glucose-1-phosphate uridylyltransferase: galU (OED01_04480).
- D-Glucose 1-phosphate <=> alpha-D-Glucose 6-phosphate (R00959, EC 5.4.2.2). Catalysed by phosphoglucomutase: pgm (OED01_02365).
- 3-beta-D-Galactosyl-sn-glycerol <=> Glycerol + D-Galactose. 3-beta-D-Galactosyl-sn-glycerol + H2O <=> D-Galactose + Glycerol (R01104, EC 3.2.1.22). Catalysed by alpha-galactosidase: melA.
- Epimelibiose <=> D-Mannose + D-Galactose. Epimelibiose + H2O <=> D-Mannose + D-Galactose (R01329, EC 3.2.1.22). Catalysed by alpha-galactosidase: melA.
- Melibiitol <=> D-Sorbitol + D-Galactose. Melibiitol + H2O <=> D-Sorbitol + D-Galactose (R02926, EC 3.2.1.22). Catalysed by alpha-galactosidase: melA.

Modules complete in this genome:
- UDP-Gal biosynthesis, Gal => UDP-Gal (M00554)
- UDP-Galf biosynthesis, UDP-Glc => UDP-Galf (M01004)
